Organism: Candidatus Schneideria nysicola, genome GCF_019923565.1 (Gammaproteobacteria); 1 of 5 orthologous groups of one pathway present.

- Apt, Adenine/guanine phosphoribosyltransferases (COG0503; EC 2.4.2.7): KEC37_RS00490 (WP_223138879.1, 154 aa), KEC37_RS01465 (WP_223139420.1, 175 aa)
  AMP + diphosphate = 5-phospho-alpha-D-ribose 1-diphosphate + adenine
Not found in this genome: DeoD (COG0813), XapA (COG0005), HptA (COG0634), Hpt1 (COG2236)

Pathway or system: Purine salvage.
